# RNA biosynthesis > transcriptional regulation > WRKY transcription factor activity > WRKY-regulatory transcriptional co-factor (VQ)

Organism: Glycine max
Source: MapMan bin assignment (PLAZA 5.0)

Genes assigned to this bin (19):
LOC100305738, LOC100500291, LOC100526932, LOC100527689, LOC100776411, LOC100776990, LOC100777442, LOC100784501, LOC100785516, LOC100786224, LOC100797647, LOC100802274, LOC100808478, LOC100811915, LOC100817229, LOC100817760, LOC100818804, LOC102660139, LOC102665762

Identifier: 15.5.22.2
Parent bin: RNA biosynthesis > transcriptional regulation > WRKY transcription factor activity
